# C5-Branched dibasic acid metabolism - Polaribacter litorisediminis
KEGG pathway plit00660
Organism: Polaribacter litorisediminis (Prokaryotes > Bacteria > Bacteroidota > Polaribacter)
Derived from the reference map by orthology, which does not show that the pathway is active here.
Class: Metabolism > Carbohydrate metabolism

## Isoleucine biosynthesis, pyruvate => 2-oxobutanoate (module M00535, complete in this genome)
1) Pyruvate => (R)-2-Methylmalate. Acetyl-CoA + Pyruvate + H2O <=> (R)-2-Methylmalate + CoA (R07399, EC 2.3.3.21). Catalysed by (R)-citramalate synthase: K8354_08315.
2) (R)-2-Methylmalate <=> 2-Methylmaleate. (R)-2-Methylmalate <=> 2-Methylmaleate + H2O (R03896, EC 4.2.1.35). Catalysed by 3-isopropylmalate/(R)-2-methylmalate dehydratase large subunit: leuC (K8354_08325); 3-isopropylmalate/(R)-2-methylmalate dehydratase small subunit: leuD (K8354_08320).
3) 2-Methylmaleate <=> D-erythro-3-Methylmalate. 2-Methylmaleate + H2O <=> D-erythro-3-Methylmalate (R03898, EC 4.2.1.35). Catalysed by 3-isopropylmalate/(R)-2-methylmalate dehydratase large subunit: leuC; 3-isopropylmalate/(R)-2-methylmalate dehydratase small subunit: leuD.
4) D-erythro-3-Methylmalate <=> 2-Oxobutanoate. 2-Oxobutanoate + CO2 + NADH + H+ <=> D-erythro-3-Methylmalate + NAD+ (R00994, EC 1.1.1.85). Catalysed by 3-isopropylmalate dehydrogenase: leuB (K8354_08310), leuB (K8354_14530).

## Further reactions
  Pyruvate => (S)-2-Acetolactate. (S)-2-Acetolactate + CO2 <=> 2 Pyruvate (R00226, EC 2.2.1.6). Catalysed by acetolactate synthase I/II/III large subunit: ilvB (K8354_14520); acetolactate synthase I/III small subunit: ilvN (K8354_14515).
  Itaconate <=> Itaconyl-CoA. ATP + Itaconate + CoA <=> ADP + Orthophosphate + Itaconyl-CoA (R02404, EC 6.2.1.5). Catalysed by succinyl-CoA synthetase alpha subunit: sucD (K8354_07340); succinyl-CoA synthetase beta subunit: sucC (K8354_07280).

## Modules complete in this genome
  Isoleucine biosynthesis, pyruvate => 2-oxobutanoate (M00535)
